# Ether lipid metabolism - Yersinia intermedia
KEGG pathway yin00565
Organism: Yersinia intermedia (Prokaryotes > Bacteria > Enterobacteria > Yersinia)
The steps and any description are KEGG's general ones. This genome's genes are matched to them by orthology.
Class: Metabolism > Lipid metabolism

Reactions:
O-1-Alk-1-enyl-2-acyl-sn-glycero-3-phosphoethanolamine => 1-(1-Alkenyl)-sn-glycero-3-phosphoethanolamine. O-1-Alk-1-enyl-2-acyl-sn-glycero-3-phosphoethanolamine + H2O <=> 1-(1-Alkenyl)-sn-glycero-3-phosphoethanolamine + Carboxylate (R07379, EC 3.1.1.4). Catalysed by phospholipase A1/A2: pldA (CH53_2008).
1-Radyl-2-acyl-sn-glycero-3-phosphocholine => 1-Organyl-2-lyso-sn-glycero-3-phosphocholine. 1-Radyl-2-acyl-sn-glycero-3-phosphocholine + H2O <=> 1-Organyl-2-lyso-sn-glycero-3-phosphocholine + Carboxylate (R07387, EC 3.1.1.4). Catalysed by phospholipase A1/A2: pldA.
